AGORA2 Staphylococcus succinus subsp succinus DSM 14617: Pyrimidine catabolism
Organism: Staphylococcus succinus subsp succinus DSM 14617
5 reactions and 3 genes.

reaction | equation | compartment | EC | gene rule | PMID
DCMP Deaminase | dCMP + H2O + H+ <-> dUMP + Ammonium | cytosol | 3.5.4.12 | AA913_RS05110 | -
Deoxycytidine Deaminase | Deoxycytidine + H2O + H+ -> Deoxyuridine + Ammonium | cytosol | 3.5.4.5 | AA913_RS05015 | -
Cytidine Deaminase | Cytidine + H2O + H+ -> Ammonium + Uridine | cytosol | 3.5.4.5 | AA913_RS05015 | -
Pyrimidine-Nucleoside Phosphorylase (Uracil) | phosphate + Uridine <-> alpha-D-Ribose 1-phosphate + uracil | cytosol | 2.4.2.2, 2.4.2.3 | AA913_RS11570 | -
pyrimidine nucleoside phosphorylase cytosine | cytosine + alpha-D-Ribose 1-phosphate <-> Cytidine + phosphate | cytosol | 2.4.2.2 | AA913_RS11570 | -